Pseudomonas marincola YSy11

Carbohydrate-active enzymes of this genome, by CAZy family (locus or protein name [GenBank protein]).
Taxonomy ID: 437900
Lineage: cellular organisms; Bacteria; Pseudomonadati; Pseudomonadota; Gammaproteobacteria; Pseudomonadales; Pseudomonadaceae; Pseudomonas
Glycoside Hydrolases (GH) in 17 proteins; GlycosylTransferases (GT) in 27 proteins; Carbohydrate Esterases (CE) in 4 proteins; Carbohydrate-Binding Modules (CBM) in 5 proteins

GH3
  PMYSY11_4387 (NagZ) [VEV99430.1]
GH13
  PMYSY11_0438 [VEV95485.1]
GH17
  PMYSY11_3348 [VEV98392.1]
GH17+GT2
  PMYSY11_0367 [VEV95414.1]
GH23
  PMYSY11_0463 (MltF) [VEV95510.1]
  PMYSY11_4306 [VEV99349.1]
  PMYSY11_4402 [VEV99445.1]
  PMYSY11_3693 [VEV98737.1]
  PMYSY11_3019 [VEV98063.1]
GH23+CBM50+CBM50+CBM50
  PMYSY11_4099 [VEV99143.1]
GH50
  PMYSY11_0150 [VEV95197.1]
GH73
  PMYSY11_0081 (FlgJ) [VEV95128.1]
GH103
  PMYSY11_0618 [VEV95665.1]
  PMYSY11_0624 (MltB) [VEV95671.1]
  PMYSY11_4503 [VEV99546.1]
GH166+CE21
  PMYSY11_0102 [CAE6881644.1]
GHnc
  PMYSY11_1623 [VEV96670.1]
GT2
  PMYSY11_1152 [VEV96199.1]
  PMYSY11_0098 [VEV95145.1]
  PMYSY11_1154 [VEV96201.1]
  PMYSY11_1187 [VEV96234.1]
GT4
  PMYSY11_1153 [VEV96200.1]
  PMYSY11_1159 (WaaG) [VEV96206.1]
  PMYSY11_3465 [VEV98509.1]
  PMYSY11_2451 [VEV97496.1]
  PMYSY11_3470 [VEV98514.1]
  PMYSY11_1701 [VEV96748.1]
  PMYSY11_3425 [VEV98469.1]
GT9
  PMYSY11_1161 (WaaF) [VEV96208.1]
  PMYSY11_1160 (WaaC) [VEV96207.1]
GT19
  PMYSY11_0345 (LpxB) [VEV95392.1]
GT20
  PMYSY11_3524 (GgpS) [VEV98568.1]
GT28
  PMYSY11_2715 (MurG) [VEV97760.1]
GT30
  PMYSY11_1142 (KdtA) [VEV96189.1]
GT51
  PMYSY11_0693 (MrcB) [VEV95740.1]
  PMYSY11_1211 (MrcA) [VEV96258.1]
  PMYSY11_2095 (PbpC) [VEV97141.1]
  PMYSY11_2027 (MtgA) [VEV97073.1]
GT104
  PMYSY11_4236 [VEV99279.1]
GT119
  PMYSY11_1117 (FtsW) [CAE6898966.1]
  PMYSY11_3536 (MrdB) [CAE6939000.1]
GT121
  PMYSY11_4062 [CAE6947951.1]
GTnc
  PMYSY11_1490 [VEV96537.1]
CE4
  PMYSY11_3571 [VEV98615.1]
  PMYSY11_2869 [VEV97914.1]
CE11
  PMYSY11_2721 (LpxC) [VEV97766.1]
CBM50
  PMYSY11_1113 (AmiC) [VEV96160.1]
  PMYSY11_0325 [VEV95372.1]
  PMYSY11_1925 (YgaU) [VEV96971.1]
  PMYSY11_1617 [VEV96664.1]